MapMan bin: Protein modification > lipidation > glycophosphatidylinositol (GPI) anchor addition > GPI pre-assembly > mannosyltransferase-I complex > stabilizing component PIG-X
Species: Micromonas commoda
Database: MapMan bin assignment (PLAZA 5.0)
Identifier: 18.3.4.1.3.2
Parent bin: Protein modification > lipidation > glycophosphatidylinositol (GPI) anchor addition > GPI pre-assembly > mannosyltransferase-I complex

Genes assigned to this bin (1):
- MCO05G474
